Target: PPP5C
Organism: Homo sapiens
Evidence: text mining, prediction, high-throughput screens or automatic expansion of pathway diagrams; not curated as such by hand
Identifier: P53041
Protein name: Serine/threonine-protein phosphatase 5

Text-mined or predicted regulation:
- Transcription factors without a cited paper, each regulates transcription of PPP5C: CEBPA, EGR1, ESR1, ETS1, FOXA1, GATA3, HNF4A, STAT1, TFAP2C [PAZAR, DoRothEA confidence D]; CTCF [ENCODE-proximal, PAZAR, DoRothEA confidence D]; E2F4 [ARACNe-GTEx, PAZAR, DoRothEA confidence D]; EP300 [ENCODE-distal]; ESRRA [HOCOMOCO, JASPAR, ReMap, DoRothEA confidence C]; HOXB7 [HOCOMOCO, ReMap, DoRothEA confidence C]; MEF2B, RFX2 [ReMap, DoRothEA confidence D]